Cell division > DNA replication > initiation
Beta vulgaris subsp. vulgaris, MapMan bin assignment (MapMan store resource 534)

Identifier: 13.1.2
Parent bin: Cell division > DNA replication
Child terms with annotated genes: Cell division > DNA replication > initiation > auxiliary factor (CDC45) (1); Cell division > DNA replication > initiation > MCM8-9 auxiliary complex (2); Cell division > DNA replication > initiation > CDC45-recruitment factor (MCM10) (1); Cell division > DNA replication > initiation > replicated DNA checkpoint protein (TopBP1) (1); Cell division > DNA replication > initiation > GINS DNA replication fork maintenance complex (4)

Cell division > DNA replication > initiation > auxiliary factor (CDC45) (1):
bv7_179760_tmaj

Cell division > DNA replication > initiation > MCM8-9 auxiliary complex (2):
- bv9_215510_gqjt
- bv_007520_szfd

Cell division > DNA replication > initiation > CDC45-recruitment factor (MCM10) (1):
- bv9_214110_qsgt

Cell division > DNA replication > initiation > replicated DNA checkpoint protein (TopBP1) (1):
bv5_121570_njdo

Cell division > DNA replication > initiation > GINS DNA replication fork maintenance complex (4):
bv2_024770_rikn, bv2_027220_xpde, bv3_054390_koft, bv4_081170_ionk
